Organism: Brevibacterium jeotgali. Proteins placed by automatic annotation (unreviewed entries).

Other members. Genes: BJEO58_00916 (A0A2H1L354)

Pathway: phospholipid metabolism (lipid metabolism) in Brevibacterium jeotgali.
